Organism: Zea mays
Source: MapMan bin assignment (PLAZA 5.0)

Genes assigned to this bin (7):
LOC100284257 LOC100275297 LOC100275927 LOC103635458 LOC103649688 LOC103640873 Zm00001eb276770

MapMan bin: RNA biosynthesis > RNA polymerase II-dependent transcription > transcription termination > R-loop removal > R-loop reader protein (ALBA1/2)
Identifier: 15.3.6.2.1
Parent bin: RNA biosynthesis > RNA polymerase II-dependent transcription > transcription termination > R-loop removal
